Lipoprotein biosynthesis (signal peptide cleavage) in Planctopirus hydrillae

Class: Protein modification. Proteins placed by automatic annotation (unreviewed entries).

Other members. Genes: lspA (A6X21_09265, A0A1C3E7P8)
